Organism: Pontibacter akesuensis. Proteins placed by automatic annotation (unreviewed entries).

Sub-pathway: CoA from (R)-pantothenate
Step 1 of 5: pantothenate kinase (EC 2.7.1.33). Genes: coaX (SAMN04487941_1784, A0A1I7HYS2)
  (R)-pantothenate + ATP = (R)-4'-phosphopantothenate + ADP + H(+) [RHEA:16373]
Step 4 of 5: pantetheine-phosphate adenylyltransferase (EC 2.7.7.3). Genes: coaD (SAMN04487941_0537, A0A1I7FXC6)
  (R)-4'-phosphopantetheine + ATP + H(+) = 3'-dephospho-CoA + diphosphate [RHEA:19801]
Step 5 of 5: dephospho-CoA kinase (EC 2.7.1.24). Genes: coaE (SAMN04487941_1725, A0A1I7HX15)
  3'-dephospho-CoA + ATP = ADP + CoA + H(+) [RHEA:18245]

Pathway: coenzyme A biosynthesis (cofactor biosynthesis) in Pontibacter akesuensis.
